Starch and sucrose metabolism - Salinimonas marina
KEGG pathway smaa00500
Organism: Salinimonas marina (Prokaryotes > Bacteria > other Gammaproteobacteria > Salinimonas)
Genes are placed on KEGG's reference pathway by orthology. The organism may not use every step.
Only part of this genome's gene assignments is listed here.
Class: Metabolism > Carbohydrate metabolism

## Glycogen biosynthesis, glucose-1P => glycogen/starch (module M00854, complete in this genome)
1) D-Glucose 1-phosphate => UDP-glucose. UTP + D-Glucose 1-phosphate <=> Diphosphate + UDP-glucose (R00289, EC 2.7.7.9). Catalysed by UTP--glucose-1-phosphate uridylyltransferase: galU (IT774_12895).
2) UDP-glucose => Amylose. Reaction R00292.
3) From the substrate of step 1: D-Glucose 1-phosphate => ADP-glucose. ATP + D-Glucose 1-phosphate <=> Diphosphate + ADP-glucose (R00948, EC 2.7.7.27). Catalysed by glucose-1-phosphate adenylyltransferase: glgC (IT774_09745).
4) ADP-glucose => Amylose. ADP-glucose + Amylose <=> ADP + Amylose (R02421, EC 2.4.1.21). Catalysed by starch synthase: glgA (IT774_00820).
5) Amylose <=> Starch (R02110, EC 2.4.1.18). Catalysed by 1,4-alpha-glucan branching enzyme: IT774_15685.

## Further reactions
Starch => Maltodextrin. Starch + n H2O <=> (n+1) Maltodextrin (R11261, EC 3.2.1.68). Catalysed by isoamylase: glgX (IT774_07015).
Starch => D-Glucose 1-phosphate. Starch + Orthophosphate <=> Amylose + D-Glucose 1-phosphate (R02111, EC 2.4.1.1). Catalysed by glycogen phosphorylase: IT774_10385; 4-alpha-glucanotransferase: malQ (IT774_07005); pullulanase: pulA (IT774_02905).
D-Glucose => D-Glucose 6-phosphate. ATP + D-Glucose <=> ADP + D-Glucose 6-phosphate (R00299, EC 2.7.1.2). Catalysed by glucokinase: IT774_06985.
D-Glucose 6-phosphate <=> D-Fructose 6-phosphate (R00771, EC 5.3.1.9). Catalysed by glucose-6-phosphate isomerase: pgi (IT774_03375).
alpha,alpha-Trehalose => alpha,alpha'-Trehalose 6-phosphate. alpha,alpha-Trehalose + Protein N(pi)-phospho-L-histidine <=> alpha,alpha'-Trehalose 6-phosphate + Protein histidine (R02780, EC 2.7.1.201). Catalysed by sugar PTS system EIIA component: IT774_10280.
Cellobiose => D-Glucose. Cellobiose + H2O <=> 2 D-Glucose (R00306, EC 3.2.1.21). Catalysed by beta-glucosidase: IT774_00715.
Cellodextrin => Cellobiose + D-Glucose. Cellodextrin + (n-2) H2O <=> (n-2) D-Glucose + Cellobiose (R02887, EC 3.2.1.21). Catalysed by beta-glucosidase: IT774_00715.
Starch <=> Dextrin + Maltose (R02112, EC 3.2.1.1). Catalysed by alpha-amylase: IT774_14200.
Maltose => Maltose 6'-phosphate. Protein N(pi)-phospho-L-histidine + Maltose <=> Protein histidine + Maltose 6'-phosphate (R04111, EC 2.7.1.208). Catalysed by sugar PTS system EIIA component: IT774_10280.
Maltose => D-Glucose + Amylose. Amylose + n D-Glucose <=> n Maltose (R05196, EC 2.4.1.25). Catalysed by 4-alpha-glucanotransferase: malQ.
Maltodextrin => Maltose. Maltodextrin + H2O <=> Maltose (R11262, EC 3.2.1.1). Catalysed by alpha-amylase: IT774_14200.
D-Fructose => D-Fructose 6-phosphate. ATP + D-Fructose <=> ADP + D-Fructose 6-phosphate (R00760, EC 2.7.1.4). Catalysed by fructokinase: IT774_02590.
Sucrose <=> D-Fructose + D-Glucose 1-phosphate. Sucrose + Orthophosphate <=> D-Fructose + D-Glucose 1-phosphate (R00803, EC 2.4.1.7). Catalysed by sucrose phosphorylase: IT774_09035.
beta-D-Glucoside => D-Glucose. beta-D-Glucoside + H2O <=> D-Glucose + ROH (R03527, EC 3.2.1.21). Catalysed by beta-glucosidase: IT774_00715.

## Modules complete in this genome
Glycogen biosynthesis, glucose-1P => glycogen/starch (M00854)
